Peptidoglycan recycling in Neisseria meningitidis MC58

Class: Cell wall biogenesis. Proteins placed by automatic annotation (unreviewed entries).

Member: UDP-N-acetylmuramate L-alanyl-gamma-D-glutamyl-meso-2,6-diaminoheptanedioate ligase (EC 6.3.2.45). Genes: mpl-2 (NMB1145, Q9JRY9)
  UDP-N-acetyl-alpha-D-muramate + L-alanyl-gamma-D-glutamyl-meso-2,6-diaminopimelate + ATP = UDP-N-acetyl-alpha-D-muramoyl-L-alanyl-gamma-D-glutamyl-meso-2,6-diaminopimelate + ADP + phosphate + H(+) [RHEA:29563]
